Poly-(R)-3-hydroxybutanoate biosynthesis in Desulfosarcina alkanivorans

Class: Biopolymer metabolism. Proteins placed by automatic annotation (unreviewed entries).

Other members. Genes: DSCA_38120 (A0A5K7YJN0), phbC (DSCA_38110, A0A5K7YSC7)
